Organism: Vaccinium macrocarpon
Source: MapMan bin assignment (PLAZA 5.0)

Genes assigned to this bin (11):
vmacro21004, vmacro20848, vmacro11234, vmacro20839, vmacro20758, vmacro09577, vmacro22707, vmacro10961, vmacro20840, vmacro07273, vmacro22296

MapMan bin: Secondary metabolism > terpenoids > terpene biosynthesis > triterpenoid synthase
Identifier: 9.1.4.3
Parent bin: Secondary metabolism > terpenoids > terpene biosynthesis
